Protein biosynthesis > translation termination
Brassica napus, MapMan bin assignment (PLAZA 5.0)

Identifier: 17.6
Parent bin: Protein biosynthesis
Child terms with annotated genes: Protein biosynthesis > translation termination > ribosome recycling factor (RLI/ABCE) (9)

Protein biosynthesis > translation termination > ribosome recycling factor (RLI/ABCE) (9):
A01p11200, C03p81850, A08p14270, A03p51760, A01p39960, A03p38300, C03p46500, C07p50300, C01p13240
